Phenylalanine, tyrosine and tryptophan biosynthesis - Volvox carteri f. nagariensis
KEGG pathway vcn00400
Organism: Volvox carteri f. nagariensis (Eukaryotes > Plants > Green algae > Chlorophyceae)
The steps and any description are KEGG's general ones. This genome's genes are matched to them by orthology.
Class: Metabolism > Amino acid metabolism

[Shikimate pathway, phosphoenolpyruvate + erythrose-4P => chorismate (module M00022, complete in this genome)]
1) Phosphoenolpyruvate + D-Erythrose 4-phosphate => 2-Dehydro-3-deoxy-D-arabino-heptonate 7-phosphate. Phosphoenolpyruvate + D-Erythrose 4-phosphate + H2O <=> 2-Dehydro-3-deoxy-D-arabino-heptonate 7-phosphate + Orthophosphate (R01826, EC 2.5.1.54). Catalysed by 3-deoxy-7-phosphoheptulonate synthase: VOLCADRAFT_109577.
2) 2-Dehydro-3-deoxy-D-arabino-heptonate 7-phosphate => 3-Dehydroquinate. 2-Dehydro-3-deoxy-D-arabino-heptonate 7-phosphate <=> 3-Dehydroquinate + Orthophosphate (R03083, EC 4.2.3.4). Catalysed by 3-dehydroquinate synthase: VOLCADRAFT_58704.
3) 3-Dehydroquinate <=> 3-Dehydroshikimate. 3-Dehydroquinate <=> 3-Dehydroshikimate + H2O (R03084, EC 4.2.1.10). Catalysed by 3-dehydroquinate dehydratase / shikimate dehydrogenase: VOLCADRAFT_82062.
4) 3-Dehydroshikimate <=> Shikimate. Shikimate + NADP+ <=> 3-Dehydroshikimate + NADPH + H+ (R02413, EC 1.1.1.25). Catalysed by 3-dehydroquinate dehydratase / shikimate dehydrogenase: VOLCADRAFT_82062.
5) Shikimate => Shikimate 3-phosphate. ATP + Shikimate <=> ADP + Shikimate 3-phosphate (R02412, EC 2.7.1.71). Catalysed by shikimate kinase: VOLCADRAFT_86714.
6) Shikimate 3-phosphate <=> 5-O-(1-Carboxyvinyl)-3-phosphoshikimate. Phosphoenolpyruvate + Shikimate 3-phosphate <=> Orthophosphate + 5-O-(1-Carboxyvinyl)-3-phosphoshikimate (R03460, EC 2.5.1.19). Catalysed by 3-phosphoshikimate 1-carboxyvinyltransferase: VOLCADRAFT_79287.
7) 5-O-(1-Carboxyvinyl)-3-phosphoshikimate => Chorismate. 5-O-(1-Carboxyvinyl)-3-phosphoshikimate <=> Chorismate + Orthophosphate (R01714, EC 4.2.3.5). Catalysed by chorismate synthase: VOLCADRAFT_82892, VOLCADRAFT_82898.

[Phenylalanine biosynthesis, chorismate => arogenate => phenylalanine (module M00910, complete in this genome)]
1) Chorismate <=> Prephenate (R01715, EC 5.4.99.5). Catalysed by chorismate mutase: VOLCADRAFT_43298.
2) Prephenate => L-Arogenate. Oxaloacetate + L-Arogenate <=> L-Aspartate + Prephenate (R01731, EC 2.6.1.78). Catalysed by bifunctional aspartate aminotransferase and glutamate/aspartate-prephenate aminotransferase: VOLCADRAFT_103084. Alternatively: L-Arogenate + 2-Oxoglutarate <=> Prephenate + L-Glutamate (R07276, EC 2.6.1.79). Catalysed by bifunctional aspartate aminotransferase and glutamate/aspartate-prephenate aminotransferase: VOLCADRAFT_103084.
3) L-Arogenate => L-Phenylalanine. L-Arogenate <=> L-Phenylalanine + H2O + CO2 (R00691, EC 4.2.1.51, 4.2.1.91). Catalysed by arogenate/prephenate dehydratase: VOLCADRAFT_102779.

[Tryptophan biosynthesis, chorismate => tryptophan (module M00023, partly present)]
1) Chorismate => Anthranilate. Chorismate + Ammonia <=> Anthranilate + Pyruvate + H2O (R00985, EC 4.1.3.27). Catalysed by anthranilate synthase component I: VOLCADRAFT_103239; anthranilate synthase component II: VOLCADRAFT_81469. Alternatively: Chorismate + L-Glutamine <=> Anthranilate + Pyruvate + L-Glutamate (R00986, EC 4.1.3.27). Catalysed by anthranilate synthase component I: VOLCADRAFT_103239; anthranilate synthase component II: VOLCADRAFT_81469.
2) Anthranilate <=> N-(5-Phospho-D-ribosyl)anthranilate. Reaction R01073. No gene is listed for this step.
3) N-(5-Phospho-D-ribosyl)anthranilate <=> 1-(2-Carboxyphenylamino)-1-deoxy-D-ribulose 5-phosphate (R03509, EC 5.3.1.24). Catalysed by phosphoribosylanthranilate isomerase: VOLCADRAFT_57561.
4) 1-(2-Carboxyphenylamino)-1-deoxy-D-ribulose 5-phosphate <=> Indoleglycerol phosphate. 1-(2-Carboxyphenylamino)-1-deoxy-D-ribulose 5-phosphate <=> Indoleglycerol phosphate + CO2 + H2O (R03508, EC 4.1.1.48). Catalysed by indole-3-glycerol phosphate synthase: VOLCADRAFT_57848.
5) Indoleglycerol phosphate <=> L-Tryptophan. L-Serine + Indoleglycerol phosphate <=> L-Tryptophan + D-Glyceraldehyde 3-phosphate + H2O (R02722, EC 4.2.1.20). Catalysed by tryptophan synthase alpha chain: VOLCADRAFT_105923; tryptophan synthase beta chain: VOLCADRAFT_109912.

[Phenylalanine biosynthesis, chorismate => phenylpyruvate => phenylalanine (module M00024, partly present)]
1) Chorismate <=> Prephenate. Reaction R01715 (VOLCADRAFT_43298), as in step 1 of module M00910.
2) Prephenate => Phenylpyruvate. Prephenate <=> Phenylpyruvate + H2O + CO2 (R01373, EC 4.2.1.51, 4.2.1.91). Catalysed by arogenate/prephenate dehydratase: VOLCADRAFT_102779.
3) Phenylpyruvate <=> L-Phenylalanine. L-Phenylalanine + 2-Oxoglutarate <=> Phenylpyruvate + L-Glutamate (R00694, EC 2.6.1.1, 2.6.1.9). Catalysed by aspartate aminotransferase, chloroplastic: ast3 (VOLCADRAFT_81153); histidinol-phosphate aminotransferase: VOLCADRAFT_109854; aspartate aminotransferase, cytoplasmic: ast1 (VOLCADRAFT_82929); bifunctional aspartate aminotransferase and glutamate/aspartate-prephenate aminotransferase: VOLCADRAFT_103084.

[Further reactions]
3-(4-Hydroxyphenyl)pyruvate <=> L-Tyrosine. L-Tyrosine + 2-Oxoglutarate <=> 3-(4-Hydroxyphenyl)pyruvate + L-Glutamate (R00734, EC 2.6.1.1, 2.6.1.9). Catalysed by aspartate aminotransferase, chloroplastic: ast3; histidinol-phosphate aminotransferase: VOLCADRAFT_109854; aspartate aminotransferase, cytoplasmic: ast1; bifunctional aspartate aminotransferase and glutamate/aspartate-prephenate aminotransferase: VOLCADRAFT_103084.
L-Arogenate => L-Tyrosine. L-Arogenate + NADP+ <=> L-Tyrosine + CO2 + NADPH + H+ (R00733, EC 1.3.1.78). Catalysed by arogenate dehydrogenase (NADP+), plant: agd1 (VOLCADRAFT_78949).
Indoleglycerol phosphate <=> Indole. Indoleglycerol phosphate <=> Indole + D-Glyceraldehyde 3-phosphate (R02340, EC 4.2.1.20). Catalysed by tryptophan synthase alpha chain: VOLCADRAFT_105923; tryptophan synthase beta chain: VOLCADRAFT_109912.
Indole => L-Tryptophan. L-Serine + Indole <=> L-Tryptophan + H2O (R00674, EC 4.2.1.20). Catalysed by tryptophan synthase alpha chain: VOLCADRAFT_105923; tryptophan synthase beta chain: VOLCADRAFT_109912.

[Modules complete in this genome]
Shikimate pathway, phosphoenolpyruvate + erythrose-4P => chorismate (M00022)
Tyrosine biosynthesis, chorismate => arogenate => tyrosine (M00040)
Phenylalanine biosynthesis, chorismate => arogenate => phenylalanine (M00910)
